N(7)-methylguanine-tRNA biosynthesis in Microbulbifer rhizosphaerae

Class: tRNA modification. Proteins placed by automatic annotation (unreviewed entries).

Member: tRNA (guanine(46)-N(7))-methyltransferase (EC 2.1.1.33). Genes: trmB (FHS09_002493, A0A7W4WCG5)
  guanosine(46) in tRNA + S-adenosyl-L-methionine = N(7)-methylguanosine(46) in tRNA + S-adenosyl-L-homocysteine [RHEA:42708]
